A KEGG organism pathway
Organism: Berkelbacteria bacterium GW2011_GWE1_39_12 (Prokaryotes > Bacteria > Bacteria incertae sedis > Bacteria candidate phyla)
Genes are placed on KEGG's reference pathway by orthology. The organism may not use every step.

## Genes
UT28_C0001G0305: undecaprenyl-phosphate N-acetylglucosaminyl 1-phosphate transferase, UDP-N-acetylglucosamine:undecaprenyl-P N-acetylglucosaminyl 1-P transferase [K02851; EC 2.7.8.33, 2.7.8.35]

The pathway described above: Exopolysaccharide biosynthesis - Berkelbacteria bacterium GW2011_GWE1_39_12
KEGG pathway bbgw00543
Class: Metabolism > Glycan biosynthesis and metabolism
